Arginine and proline metabolism in Methylophaga lonarensis MPL
Subsystem of EMBL GEMs Methylophaga lonarensis MPL, a genome-scale metabolic model of Methylophaga lonarensis MPL. It holds 25 reactions and 21 genes.
The model file names no subsystems; reactions are grouped by the subsystem or pathway that their identifiers have in BiGG, VMH, KEGG or MetaCyc, so a group may be only a fragment of its pathway.

1. 4-aminobutyrate transaminase, EC 2.6.1.19
   4-Aminobutanoate + 2-Oxoglutarate => L-Glutamate + Succinic semialdehyde  (cytosol)
   Genes: WP_009726056.1

2. N-acetylglutamate synthase, EC 2.3.1.1
   Acetyl-CoA + L-Glutamate => N-Acetyl-L-glutamate + CoA + H+  (cytosol)
   Genes: WP_009725276.1 or WP_009726142.1

3. Acetylglutamate kinase, EC 2.7.2.8
   N-Acetyl-L-glutamate + ATP => N-Acetyl-L-glutamyl 5-phosphate + ADP  (cytosol)
   Genes: WP_009725165.1

4. N-acetyl-g-glutamyl-phosphate reductase, EC 1.2.1.38
   N-Acetyl-L-glutamate 5-semialdehyde + NADP+ + Phosphate <=> N-Acetyl-L-glutamyl 5-phosphate + H+ + NADPH  (cytosol)
   Genes: WP_009725882.1

5. Acetylornithine transaminase, EC 2.6.1.11
   N2-Acetyl-L-ornithine + 2-Oxoglutarate <=> N-Acetyl-L-glutamate 5-semialdehyde + L-Glutamate  (cytosol)
   Genes: WP_009726056.1

6. Glutamate 5-kinase, EC 2.7.2.11
   ATP + L-Glutamate => ADP + L-Glutamate 5-phosphate  (cytosol)
   Genes: WP_009726802.1

7. Glutamate-5-semialdehyde dehydrogenase, EC 1.2.1.41
   L-Glutamate 5-phosphate + H+ + NADPH => L-Glutamate 5-semialdehyde + NADP+ + Phosphate  (cytosol)
   Genes: WP_009726380.1

8. L-glutamate 5-semialdehyde dehydratase (spontaneous)
   L-Glutamate 5-semialdehyde => 1-Pyrroline-5-carboxylate + H+ + H2O  (cytosol)
   Genes: none (spontaneous)

9. Pyrroline-5-carboxylate reductase, EC 1.5.1.2
   1-Pyrroline-5-carboxylate + 2 H+ + NADPH => NADP+ + L-Proline  (cytosol)
   Genes: WP_009726313.1

10. Succinate-semialdehyde dehydrogenase (NAD), EC 1.2.1.24
   H2O + NAD+ + Succinic semialdehyde => 2 H+ + NADH + Succinate  (cytosol)
   Genes: WP_009725631.1

11. Succinate-semialdehyde dehydrogenase (NADP), EC 1.2.1.79
   H2O + NADP+ + Succinic semialdehyde => 2 H+ + NADPH + Succinate  (cytosol)
   Genes: WP_009725631.1

12. Acetylornithine deacetylase, EC 3.5.1.16
   N2-Acetyl-L-ornithine + H2O => Acetate + Ornithine  (cytosol)

13. Ornithine carbamoyltransferase, EC 2.1.3.3
   Carbamoyl phosphate + Ornithine <=> L-Citrulline + H+ + Phosphate  (cytosol)
   Genes: WP_009726057.1

14. Argininosuccinate synthase, EC 6.3.4.5
   L-Aspartate + ATP + L-Citrulline => AMP + N(omega)-(L-Arginino)succinate + H+ + Diphosphate  (cytosol)
   Genes: WP_009726767.1

15. Argininosuccinate lyase, EC 4.3.2.1
   N(omega)-(L-Arginino)succinate <=> L-Arginine + Fumarate  (cytosol)
   Genes: WP_040577135.1

16. Arginine decarboxylase, EC 4.1.1.19
   L-Arginine + H+ => Agmatine + CO2  (cytosol)
   Genes: WP_040577154.1

17. Agmatinase, EC 3.5.3.11
   Agmatine + H2O => Putrescine + Urea  (cytosol)
   Genes: WP_009727394.1

18. Spermidine synthase, EC 2.5.1.16
   S-Adenosylmethioninamine + Putrescine => 5-Methylthioadenosine + H+ + Spermidine  (cytosol)
   Genes: WP_009726464.1

19. 5  methylthioadenosine phosphorylase, EC 2.4.2.28
   5-Methylthioadenosine + Phosphate => Adenine + 5-Methylthio-5-deoxy-D-ribose 1-phosphate  (cytosol)
   Genes: WP_009726416.1

20. 5-methylthioribose-1-phosphate isomerase, EC 5.3.1.23
   5-Methylthio-5-deoxy-D-ribose 1-phosphate <=> 5-Methylthio-5-deoxy-D-ribulose 1-phosphate  (cytosol)
   Genes: WP_009726848.1

21. 5-Methylthio-5-deoxy-D-ribulose 1-phosphate dehydratase, EC 4.2.1.109
   5-Methylthio-5-deoxy-D-ribulose 1-phosphate => H2O + 2,3-diketo-5-methylthio-1-phosphopentane  (cytosol)

22. 2,3-diketo-5-methylthio-1-phosphopentane degradation reaction
   3 H2O + 2 NAD+ + 2,3-diketo-5-methylthio-1-phosphopentane => Formate + 4 H+ + 2 NADH + Phosphate + 2-keto-4-methylthiobutyrate  (cytosol)

23. Adenosylmethionine decarboxylase, EC 4.1.1.50
   S-Adenosyl-L-methionine + H+ => S-Adenosylmethioninamine + CO2  (cytosol)

24. Aminopeptidase (pro-gly)
   H2O + L-Prolinylglycine => Glycine + L-Proline  (cytosol)
   Genes: WP_009726002.1 or WP_009726723.1

25. Carbamoyl-phosphate synthase (glutamine-hydrolysing), EC 6.3.5.5
   2 ATP + L-Glutamine + H2O + Bicarbonate => 2 ADP + Carbamoyl phosphate + L-Glutamate + 2 H+ + Phosphate  (cytosol)
   Genes: WP_009726790.1 or WP_009726791.1 or (WP_009726790.1 and WP_009726791.1)

Genes: WP_009726056.1, WP_009725165.1, WP_009725276.1, WP_009726142.1, WP_009727394.1, WP_009725882.1, WP_009726002.1, WP_009726723.1, WP_040577154.1, WP_040577135.1, WP_009726767.1, WP_009726790.1, WP_009726791.1, WP_009726380.1, WP_009726802.1, WP_009726416.1, WP_009726848.1, WP_009726057.1, WP_009726313.1, WP_009726464.1, WP_009725631.1